beta-Lactam resistance - Pantoea alhagi
KEGG pathway palh01501
Organism: Pantoea alhagi (Prokaryotes > Bacteria > Enterobacteria > Pantoea)
Projected from a reference pathway through KEGG orthologs, so not all of it need apply to this organism.
Class: Human Diseases > Drug resistance: antimicrobial

Interactions and regulation (reference wiring, genes placed by orthology):
* Key: -> activation, -| inhibition, => induced expression, =| repressed expression, --- binding, -+- dissociation, ..> indirect effect, -/- lost interaction, ... state change.
* B1H58_00105 [ompF] -> beta-Lactam antibiotics
* beta-Lactam antibiotics -| B1H58_05935 [mrcA]; B1H58_01405 [mrdA]; B1H58_11220 [ftsI]/B1H58_03555 [ftsI]; the complex of B1H58_12170 [acrB]/B1H58_01745 [acrB] + B1H58_01740 [acrA] + B1H58_10505 [tolC]/B1H58_20020 [oprM]
* beta-Lactam antibiotics -> B1H58_01880 [ampG]; oppB group (oppB, oppD, B1H58_16755 [oppA], B1H58_16760 [oppA], B1H58_17135 [oppA], B1H58_16770 [oppC], B1H58_16780 [oppF]) (indirect effect)
* oppB group -> B1H58_19685 [nagZ] (indirect effect)
* B1H58_01880 [ampG] -> B1H58_19685 [nagZ] (indirect effect)
* B1H58_13900 [ompC] -> beta-Lactam antibiotics
* B1H58_17745 [penP] -| beta-Lactam antibiotics

Genes:
* B1H58_00105: porin OmpC [K09476]
* B1H58_13900: porin OmpC [K09475]
* B1H58_01880: muropeptide transporter AmpG [K08218]
* B1H58_19685: beta-N-acetylhexosaminidase [K01207; EC 3.2.1.52]
* B1H58_16755: oligopeptide ABC transporter substrate-binding protein OppA [K15580]
* B1H58_16760: oligopeptide ABC transporter substrate-binding protein OppA [K15580]
* B1H58_17135: oligopeptide ABC transporter substrate-binding protein OppA [K15580]
* oppB (B1H58_16765): oligopeptide transporter permease [K15581]
* B1H58_16770: peptide ABC transporter permease [K15582]
* oppD (B1H58_16775): ABC transporter ATP-binding protein [K15583]
* B1H58_16780: oligopeptide ABC transporter ATP-binding protein OppF [K10823]
* B1H58_17745: class A beta-lactamase [K17836; EC 3.5.2.6]
* B1H58_01740: efflux transporter periplasmic adaptor subunit [K03585]
* B1H58_12170: multidrug efflux RND transporter permease [K18138]
* B1H58_01745: multidrug efflux RND transporter permease [K18138]
* B1H58_20020: transporter [K18139]
* B1H58_10505: outer membrane channel protein TolC [K12340]
* B1H58_05935: carboxypeptidase/penicillin-binding protein 1A [K05366; EC 2.4.99.28, 3.4.16.4]
* B1H58_01405: penicillin-binding protein 2 [K05515; EC 3.4.16.4]
* B1H58_11220: peptidoglycan synthase [K03587; EC 3.4.16.4]
* B1H58_03555: peptidoglycan glycosyltransferase FtsI [K03587; EC 3.4.16.4]
